Lipid IV(A) biosynthesis in Candidatus Accumulibacter regalis

Class: Glycolipid biosynthesis. Proteins placed by automatic annotation (unreviewed entries).

Sub-pathway: lipid IV(A) from (3R)-3-hydroxytetradecanoyl-[acyl-carrier-protein] and UDP-N-acetyl-alpha-D-glucosamine
Step 1 of 6: acyl-[acyl-carrier-protein]--UDP-N-acetylglucosamine O-acyltransferase (EC 2.3.1.129). Genes: lpxA (AW11_01617, A0A011RDJ0)
  a (3R)-hydroxyacyl-[ACP] + UDP-N-acetyl-alpha-D-glucosamine = a UDP-3-O-[(3R)-3-hydroxyacyl]-N-acetyl-alpha-D-glucosamine + holo-[ACP] [RHEA:67812]
Step 2 of 6: UDP-3-O-acyl-N-acetylglucosamine deacetylase (EC 3.5.1.108). Genes: lpxC (AW11_02981, A0A011PG20)
  a UDP-3-O-[(3R)-3-hydroxyacyl]-N-acetyl-alpha-D-glucosamine + H2O = a UDP-3-O-[(3R)-3-hydroxyacyl]-alpha-D-glucosamine + acetate [RHEA:67816]
Step 4 of 6: UDP-2,3-diacylglucosamine diphosphatase (EC 3.6.1.54). Genes: lpxH (AW11_01710, A0A011QJH6)
  UDP-2-N,3-O-bis[(3R)-3-hydroxytetradecanoyl]-alpha-D-glucosamine + H2O = 2-N,3-O-bis[(3R)-3-hydroxytetradecanoyl]-alpha-D-glucosaminyl 1-phosphate + UMP + 2 H(+) [RHEA:25213]
Step 6 of 6: tetraacyldisaccharide 4'-kinase (EC 2.7.1.130). Genes: lpxK (AW11_03870, A0A011QZV3)
  a lipid A disaccharide + ATP = a lipid IVA + ADP + H(+) [RHEA:67840]
